Organism: Clostridium lentum. Proteins placed by automatic annotation (unreviewed entries).

Sub-pathway: L-cysteine from L-serine
Step 1 of 2: serine O-acetyltransferase (EC 2.3.1.30). Genes: cysE (H8R92_06680, A0A8I0DLF6)
  L-serine + acetyl-CoA = O-acetyl-L-serine + CoA [RHEA:24560]
Step 2 of 2: cysteine synthase (EC 2.5.1.47). Genes: cysK (H8R92_06685, A0A8I0DN75)
  O-acetyl-L-serine + hydrogen sulfide = L-cysteine + acetate [RHEA:14829]

Pathway: L-cysteine biosynthesis (amino-acid biosynthesis) in Clostridium lentum.
